# One carbon pool by folate - Oryzias melastigma (Indian medaka)
KEGG pathway oml00670
Organism: Oryzias melastigma (Indian medaka) (Eukaryotes > Animals > Fishes > other Teleostei)
Projected from a reference pathway through KEGG orthologs, so not all of it need apply to this organism.
Class: Metabolism > Metabolism of cofactors and vitamins

[C1-unit interconversion, eukaryotes (module M00141, complete in this genome)]
1) Tetrahydrofolate <=> 5,10-Methylenetetrahydrofolate. 5,10-Methylenetetrahydrofolate + Glycine + H2O <=> Tetrahydrofolate + L-Serine (R00945, EC 2.1.2.1). Catalysed by glycine hydroxymethyltransferase: shmt2 (112145196), shmt1 (112145982), 112159621.
2) 5,10-Methylenetetrahydrofolate <=> 5,10-Methenyltetrahydrofolate. 5,10-Methylenetetrahydrofolate + NADP+ <=> 5,10-Methenyltetrahydrofolate + NADPH (R01220, EC 1.5.1.5). Catalysed by methylenetetrahydrofolate dehydrogenase (NADP+) / methenyltetrahydrofolate cyclohydrolase / formyltetrahydrofolate synthetase: mthfd1b (112144482). Alternatively: 5,10-Methylenetetrahydrofolate + NAD+ <=> 5,10-Methenyltetrahydrofolate + NADH (R01218, EC 1.5.1.15). Catalysed by methylenetetrahydrofolate dehydrogenase(NAD+) / 5,10-methenyltetrahydrofolate cyclohydrolase: mthfd2 (112148134), mthfd2l (112148901).
3) 5,10-Methenyltetrahydrofolate <=> 10-Formyltetrahydrofolate. 5,10-Methenyltetrahydrofolate + H2O <=> 10-Formyltetrahydrofolate + H+ (R01655, EC 3.5.4.9). Catalysed by methylenetetrahydrofolate dehydrogenase (NADP+) / methenyltetrahydrofolate cyclohydrolase / formyltetrahydrofolate synthetase: mthfd1b; methylenetetrahydrofolate dehydrogenase(NAD+) / 5,10-methenyltetrahydrofolate cyclohydrolase: mthfd2, mthfd2l.
4) 10-Formyltetrahydrofolate <=> Tetrahydrofolate. Tetrahydrofolate + Formate + ATP <=> ADP + Orthophosphate + 10-Formyltetrahydrofolate (R00943, EC 6.3.4.3). Catalysed by methylenetetrahydrofolate dehydrogenase (NADP+) / methenyltetrahydrofolate cyclohydrolase / formyltetrahydrofolate synthetase: mthfd1b; monofunctional C1-tetrahydrofolate synthase, mitochondrial: mthfd1l (112158276).

[Methionine degradation (module M00035, complete in this genome)]
1) L-Methionine => S-Adenosyl-L-methionine. Orthophosphate + Diphosphate + S-Adenosyl-L-methionine <=> ATP + L-Methionine + H2O (R00177, EC 2.5.1.6). Catalysed by S-adenosylmethionine synthetase: mat2b (112138672), mat2ab (112148396), 112154502, mat1a (112162227), mat2al (112162761), mat2aa (112163335).
2) S-Adenosyl-L-methionine => S-Adenosyl-L-homocysteine. S-Adenosyl-L-methionine + DNA cytosine <=> S-Adenosyl-L-homocysteine + 5-Methylcytosine in DNA (R04858, EC 2.1.1.37). Catalysed by DNA (cytosine-5)-methyltransferase 1: dnmt1 (112146523); DNA (cytosine-5)-methyltransferase 3: dnmt3ab (112158493).
3) S-Adenosyl-L-homocysteine => L-Homocysteine. S-Adenosyl-L-homocysteine + H2O <=> Adenosine + L-Homocysteine (R00192, EC 3.13.2.1). Catalysed by adenosylhomocysteinase: 112144585, ahcy (112145127), 112152905, ahcyl2b (112155657), ahcyl1 (112158793).
4) L-Serine + L-Homocysteine => L-Cystathionine. L-Serine + L-Homocysteine <=> L-Cystathionine + H2O (R01290, EC 4.2.1.22). Catalysed by cystathionine beta-synthase: 112155227, cbsa (112160040).

[Betaine biosynthesis, choline => betaine (module M00555, complete in this genome)]
1) Choline => Betaine aldehyde. Choline + Acceptor <=> Betaine aldehyde + Reduced acceptor (R01025, EC 1.1.99.1). Catalysed by choline dehydrogenase: chdh (112159384).
2) Betaine aldehyde => Betaine. Betaine aldehyde + NAD+ + H2O <=> Betaine + NADH + 2 H+ (R02565, EC 1.2.1.8). Catalysed by aldehyde dehydrogenase family 7 member A1: aldh7a1 (112150430). Alternatively: Betaine aldehyde + NADP+ + H2O <=> Betaine + NADPH + 2 H+ (R02566, EC 1.2.1.8). Catalysed by aldehyde dehydrogenase family 7 member A1: aldh7a1.

[Betaine metabolism, animals, betaine => glycine (module M00974, complete in this genome)]
1) Betaine => N,N-Dimethylglycine. Betaine + L-Homocysteine <=> N,N-Dimethylglycine + L-Methionine (R02821, EC 2.1.1.5). Catalysed by betaine-homocysteine S-methyltransferase: 112148056, bhmt (112162826).
2) N,N-Dimethylglycine => Sarcosine. N,N-Dimethylglycine + Tetrahydrofolate + Electron-transferring flavoprotein <=> Sarcosine + 5,10-Methylenetetrahydrofolate + Reduced electron-transferring flavoprotein (R01565, EC 1.5.8.4). Catalysed by dimethylglycine dehydrogenase: dmgdh (112162824).
3) Sarcosine => Glycine. Sarcosine + Tetrahydrofolate + Electron-transferring flavoprotein <=> Glycine + 5,10-Methylenetetrahydrofolate + Reduced electron-transferring flavoprotein (R00611, EC 1.5.8.3). Catalysed by sarcosine dehydrogenase: sardh (112162906).

[Further reactions]
L-Cystathionine => L-Cysteine. L-Cystathionine + H2O <=> L-Cysteine + Ammonia + 2-Oxobutanoate (R01001, EC 4.4.1.1). Catalysed by cystathionine gamma-lyase: 112150407.
5-Methyltetrahydrofolate <=> Tetrahydrofolate. 5-Methyltetrahydrofolate + L-Homocysteine <=> Tetrahydrofolate + L-Methionine (R00946, EC 2.1.1.13). Catalysed by 5-methyltetrahydrofolate--homocysteine methyltransferase: mtr (112154131).
Tetrahydrofolate <=> 5,10-Methylenetetrahydrofolate. [Protein]-S8-aminomethyldihydrolipoyllysine + Tetrahydrofolate <=> Dihydrolipoylprotein + 5,10-Methylenetetrahydrofolate + Ammonia (R04125, EC 2.1.2.10). Catalysed by glycine cleavage system T protein (aminomethyltransferase): amt (112159840).
5,10-Methylenetetrahydrofolate => 5-Methyltetrahydrofolate. 5-Methyltetrahydrofolate + NADP+ <=> 5,10-Methylenetetrahydrofolate + NADPH + H+ (R01224, EC 1.5.1.53). Catalysed by methylenetetrahydrofolate reductase (NADPH): mthfr (112140866).
5,10-Methylenetetrahydrofolate <=> Dihydrofolate. dUMP + 5,10-Methylenetetrahydrofolate <=> Dihydrofolate + dTMP (R02101, EC 2.1.1.45). Catalysed by thymidylate synthase: tyms (112151196).
Dihydrofolate <=> Tetrahydrofolate. Tetrahydrofolate + NAD+ <=> Dihydrofolate + NADH + H+ (R00936, EC 1.5.1.3). Catalysed by dihydrofolate reductase: dhfr (112137767), zgc:153031 (112152093).
Dihydrofolate <=> Tetrahydrofolate. Tetrahydrofolate + NADP+ <=> Dihydrofolate + NADPH + H+ (R00939, EC 1.5.1.3). Catalysed by dihydrofolate reductase: dhfr, zgc:153031.
5,10-Methenyltetrahydrofolate => Folinic acid. Folinic acid <=> 5,10-Methenyltetrahydrofolate + H2O (R02300, EC 2.1.2.10). Catalysed by glycine cleavage system T protein (aminomethyltransferase): amt.
Folinic acid => 5,10-Methenyltetrahydrofolate. ATP + Folinic acid + H+ <=> ADP + Orthophosphate + 5,10-Methenyltetrahydrofolate (R02301, EC 6.3.3.2). Catalysed by 5-formyltetrahydrofolate cyclo-ligase: mthfs (112151972).
5,10-Methenyltetrahydrofolate <=> 5-Formiminotetrahydrofolate. 5-Formiminotetrahydrofolate + H+ <=> 5,10-Methenyltetrahydrofolate + Ammonia (R02302, EC 4.3.1.4). Catalysed by glutamate formiminotransferase / formiminotetrahydrofolate cyclodeaminase: ftcd (112136357).
5-Formiminotetrahydrofolate <=> Tetrahydrofolate. 5-Formiminotetrahydrofolate + L-Glutamate <=> Tetrahydrofolate + N-Formimino-L-glutamate (R02287, EC 2.1.2.5). Catalysed by glutamate formiminotransferase / formiminotetrahydrofolate cyclodeaminase: ftcd.
5,10-Methenyltetrahydrofolate => Tetrahydrofolate. 5'-Phosphoribosylglycinamide + 5,10-Methenyltetrahydrofolate + H2O <=> 5'-Phosphoribosyl-N-formylglycinamide + Tetrahydrofolate (R04326, EC 2.1.2.2). Catalysed by phosphoribosylamine--glycine ligase / phosphoribosylglycinamide formyltransferase / phosphoribosylformylglycinamidine cyclo-ligase: gart (112160056).
Folinic acid => Tetrahydrofolate. Folinic acid + L-Glutamate <=> Tetrahydrofolate + N-Formyl-L-glutamate (R03189, EC 2.1.2.5). Catalysed by glutamate formiminotransferase / formiminotetrahydrofolate cyclodeaminase: ftcd.
10-Formyltetrahydrofolate => Tetrahydrofolate. 10-Formyltetrahydrofolate + NADP+ + H2O <=> Tetrahydrofolate + CO2 + NADPH + H+ (R00941, EC 1.5.1.6). Catalysed by formyltetrahydrofolate dehydrogenase: aldh1l1 (112145476), aldh1l2 (112157195).
10-Formyltetrahydrofolate <=> Tetrahydrofolate. 10-Formyltetrahydrofolate + 5'-Phosphoribosylglycinamide <=> Tetrahydrofolate + 5'-Phosphoribosyl-N-formylglycinamide (R04325, EC 2.1.2.2). Catalysed by phosphoribosylamine--glycine ligase / phosphoribosylglycinamide formyltransferase / phosphoribosylformylglycinamidine cyclo-ligase: gart.
10-Formyltetrahydrofolate <=> Tetrahydrofolate. 10-Formyltetrahydrofolate + 1-(5'-Phosphoribosyl)-5-amino-4-imidazolecarboxamide <=> Tetrahydrofolate + 1-(5'-Phosphoribosyl)-5-formamido-4-imidazolecarboxamide (R04560, EC 2.1.2.3). Catalysed by phosphoribosylaminoimidazolecarboxamide formyltransferase / IMP cyclohydrolase: atic (112161013).
Glycine + S-Adenosyl-L-methionine => Sarcosine + S-Adenosyl-L-homocysteine. S-Adenosyl-L-methionine + Glycine <=> S-Adenosyl-L-homocysteine + Sarcosine (R00367, EC 2.1.1.20). Catalysed by glycine N-methyltransferase: gnmt (112144840).
L-Homocysteine => L-Methionine. S-Methyl-L-methionine + L-Homocysteine <=> 2 L-Methionine (R11063, EC 2.1.1.10). Catalysed by homocysteine S-methyltransferase: zgc:172121 (112150470).
Folate => Tetrahydrofolate. Tetrahydrofolate + 2 NAD+ <=> Folate + 2 NADH + 2 H+ (R00937, EC 1.5.1.3). Catalysed by dihydrofolate reductase: dhfr, zgc:153031.
Folate => Tetrahydrofolate. Tetrahydrofolate + 2 NADP+ <=> Folate + 2 NADPH + 2 H+ (R00940, EC 1.5.1.3). Catalysed by dihydrofolate reductase: dhfr, zgc:153031.
Folate <=> Dihydrofolate. Dihydrofolate + NAD+ <=> Folate + NADH + H+ (R02235, EC 1.5.1.3). Catalysed by dihydrofolate reductase: dhfr, zgc:153031.
Folate <=> Dihydrofolate. Dihydrofolate + NADP+ <=> Folate + NADPH + H+ (R02236, EC 1.5.1.3). Catalysed by dihydrofolate reductase: dhfr, zgc:153031.

[Other genes on the map]
gldc (112148641): glycine dehydrogenase (decarboxylating), mitochondrial [K00281; EC 1.4.4.2]
dldh (112141240): dihydrolipoyl dehydrogenase, mitochondrial [K00382; EC 1.8.1.4]
gcsha (112152709): glycine cleavage system protein H (aminomethyl carrier), a [K02437]
gcshb (112160869): glycine cleavage system protein H (aminomethyl carrier), b [K02437]

[Modules complete in this genome]
Methionine degradation (M00035)
C1-unit interconversion, eukaryotes (M00141)
Cysteine biosynthesis, homocysteine + serine => cysteine (M00338)
Betaine biosynthesis, choline => betaine (M00555)
Glycine cleavage system (M00621)
Betaine metabolism, animals, betaine => glycine (M00974)
